Pentose phosphate pathway in Sphingomonas glacialis

Class: Carbohydrate degradation. Proteins placed by automatic annotation (unreviewed entries).

Sub-pathway: D-ribose 5-phosphate from D-ribulose 5-phosphate (non-oxidative stage)
Step 1 of 1: ribose-5-phosphate isomerase (EC 5.3.1.6). Genes: rpiA (EAH76_11670, A0A502G0B9)
  aldehydo-D-ribose 5-phosphate = D-ribulose 5-phosphate [RHEA:14657]

Sub-pathway: D-glyceraldehyde 3-phosphate and beta-D-fructose 6-phosphate from D-ribose 5-phosphate and D-xylulose 5-phosphate (non-oxidative stage)
Step 2 of 3: transaldolase (EC 2.2.1.2). Genes: tal (EAH76_11660, A0A502G2C8)
  D-sedoheptulose 7-phosphate + D-glyceraldehyde 3-phosphate = D-erythrose 4-phosphate + beta-D-fructose 6-phosphate [RHEA:17053]

Sub-pathway: D-ribulose 5-phosphate from D-glucose 6-phosphate (oxidative stage)
Step 1 of 3: glucose-6-phosphate dehydrogenase (NADP(+)) (EC 1.1.1.49); glucose-6-phosphate dehydrogenase [NAD(P)(+)] (EC 1.1.1.363). Genes: zwf (EAH76_15280, A0A502FR90), zwf (EAH76_04215, A0A502FX26)
  D-glucose 6-phosphate + NADP(+) = 6-phospho-D-glucono-1,5-lactone + NADPH + H(+) [RHEA:15841]
Step 2 of 3: 6-phosphogluconolactonase (EC 3.1.1.31). Genes: pgl (EAH76_04210, A0A502FWV1)
  6-phospho-D-glucono-1,5-lactone + H2O = 6-phospho-D-gluconate + H(+) [RHEA:12556]

Not placed at a step:
Other members. Genes: gnd (EAH76_11655, A0A502G0Y0)
